Organism: Amborella trichopoda
Source: MapMan bin assignment (PLAZA 5.0)

Genes assigned to this bin (1):
- ATR0559G081

MapMan bin: Protein homeostasis > protein quality control > cytosolic  Hsp70 chaperone system > nucleotide exchange factor (FES1)
Identifier: 19.1.5.3
Parent bin: Protein homeostasis > protein quality control > cytosolic  Hsp70 chaperone system
